Alanine and Aspartate Metabolism in Porphyrobacter donghaensis CCH1 A1
Subsystem of EMBL GEMs Porphyrobacter donghaensis CCH1 A1, a genome-scale metabolic model of Porphyrobacter donghaensis CCH1 A1. It holds 8 reactions and 8 genes.
The model file names no subsystems; reactions are grouped by the subsystem or pathway that their identifiers have in BiGG, VMH, KEGG or MetaCyc, so a group may be only a fragment of its pathway.

1. Alanine racemase, EC 5.1.1.1
   L-Alanine <=> D-Alanine  (cytosol)
   Genes: WP_073974286.1

2. L-alanine transaminase, EC 2.6.1.2
   2-Oxoglutarate + L-Alanine <=> L-Glutamate + Pyruvate  (cytosol)
   Genes: WP_073973378.1

3. Aspartate transaminase, EC 2.6.1.1
   2-Oxoglutarate + L-Aspartate <=> L-Glutamate + Oxaloacetate  (cytosol)
   Genes: WP_073975854.1

4. L-asparaginase, EC 3.5.1.38
   L-Asparagine + H2O => L-Aspartate + Ammonium  (periplasm)
   Genes: WP_073975024.1

5. L-asparaginase, EC 3.5.1.38
   L-Asparagine + H2O => L-Aspartate + Ammonium  (cytosol)
   Genes: WP_073975024.1 or WP_073977423.1

6. Asparagine synthase (glutamine-hydrolysing), EC 6.3.5.4
   L-Aspartate + ATP + L-Glutamine + H2O => AMP + L-Asparagine + L-Glutamate + H+ + Diphosphate  (cytosol)
   Genes: WP_073975124.1 or WP_073978024.1

7. Asparagine synthetase, EC 6.3.1.1
   L-Aspartate + ATP + Ammonium => AMP + L-Asparagine + H+ + Diphosphate  (cytosol)
   Genes: WP_073975024.1

8. L-aspartate oxidase, EC 1.4.3.2
   L-Aspartate + H2O + O2 => Hydrogen peroxide + Ammonium + Oxaloacetate  (cytosol)
   Genes: WP_073973849.1

Genes: WP_073974286.1, WP_073973378.1, WP_073975024.1, WP_073977423.1, WP_073975124.1, WP_073978024.1, WP_073973849.1, WP_073975854.1